L-kynurenine degradation in Nocardioides ganghwensis

Class: Amino-acid degradation. Proteins placed by automatic annotation (unreviewed entries).

Sub-pathway: L-alanine and anthranilate from L-kynurenine
Step 1 of 1: kynureninase (EC 3.7.1.3). Genes: kynU (EUA07_08045, A0A4Q2SFI6)
  L-kynurenine + H2O = anthranilate + L-alanine + H(+) [RHEA:16813]
  3-hydroxy-L-kynurenine + H2O = 3-hydroxyanthranilate + L-alanine + H(+) [RHEA:25143]
